Translation factors in Cruoricaptor ignavus M1214

Genome GCF_014961145.1 (Bacteroidota); 12 of 21 orthologous groups present.

- SUI1, Translation initiation factor 1 (eIF-1/SUI1) (COG0023): IMZ16_RS00440 (WP_193440038.1, 107 aa)
- TufA, Translation elongation factor EF-Tu, a GTPase (COG0050): IMZ16_RS04675 (WP_193440689.1, 395 aa)
- Pth, Peptidyl-tRNA hydrolase (COG0193; EC 3.1.1.29): IMZ16_RS07415 (WP_073179123.1, 187 aa)
  an N-acyl-L-alpha-aminoacyl-tRNA + H2O = an N-acyl-L-amino acid + a tRNA + H(+)
- PrfA, Protein chain release factor RF1 (COG0216): IMZ16_RS05925 (WP_193439269.1, 358 aa)
- Efp, Translation elongation factor P (EF-P)/translation initiation factor 5A (eIF-5A) (COG0231): IMZ16_RS08510 (WP_193439685.1, 188 aa)
- Tsf, Translation elongation factor EF-Ts (COG0264): IMZ16_RS08070 (WP_193439620.1, 321 aa)
- InfC, Translation initiation factor IF-3 (COG0290): IMZ16_RS00765 (WP_193440091.1, 176 aa)
- InfA, Translation initiation factor IF-1 (COG0361): IMZ16_RS05200 (WP_073177595.1, 71 aa)
- FusA, Translation elongation factor EF-G, a GTPase (COG0480): IMZ16_RS05540 (WP_193439209.1, 705 aa)
- InfB, Translation initiation factor IF-2, a GTPase (COG0532): IMZ16_RS07580 (WP_193439545.1, 929 aa)
- PrfB, Protein chain release factor PrfB (COG1186): IMZ16_RS00380 (WP_193440029.1, 370 aa), IMZ16_RS08785 (WP_193439725.1, 130 aa)
- PrfC, Peptide chain release factor RF-3 (COG4108): IMZ16_RS02450 (WP_193440344.1, 530 aa)
Not found in this genome: SUI2 (COG1093), GCD2 (COG1184), eRF1 (COG1503), GCD7 (COG1601), TIF6 (COG1976), EFB1 (COG2092), SelB (COG3276), TEF1 (COG5256), GCD11 (COG5257)
